# Butanoate metabolism - Brucella intermedia
KEGG pathway oin00650
Organism: Brucella intermedia (Prokaryotes > Bacteria > Alphaproteobacteria > Brucella)
Derived from the reference map by orthology, which does not show that the pathway is active here.
Class: Metabolism > Carbohydrate metabolism

GABA (gamma-Aminobutyrate) shunt (module M00027, partly present):
Step 1: L-Glutamate => 4-Aminobutanoate. Reaction R00261. No gene is listed for this step.
Step 2: 4-Aminobutanoate <=> Succinate semialdehyde. 4-Aminobutanoate + Pyruvate <=> Succinate semialdehyde + L-Alanine (R10178, EC 2.6.1.96). Catalysed by 4-aminobutyrate---pyruvate transaminase: IAR37_03680.
Step 3: Succinate semialdehyde => Succinate. Succinate semialdehyde + NAD+ + H2O <=> Succinate + NADH + H+ (R00713, EC 1.2.1.16). Catalysed by succinate-semialdehyde dehydrogenase / glutarate-semialdehyde dehydrogenase: IAR37_13035. Alternatively: Succinate semialdehyde + NADP+ + H2O <=> Succinate + NADPH + H+ (R00714, EC 1.2.1.16, 1.2.1.79). Catalysed by succinate-semialdehyde dehydrogenase / glutarate-semialdehyde dehydrogenase: IAR37_13035.

Ketone body biosynthesis, acetyl-CoA => acetoacetate/3-hydroxybutyrate/acetone (module M00088, partly present):
Step 1: Acetyl-CoA <=> Acetoacetyl-CoA. 2 Acetyl-CoA <=> CoA + Acetoacetyl-CoA (R00238, EC 2.3.1.16, 2.3.1.9). Catalysed by acetyl-CoA C-acetyltransferase: IAR37_00505, IAR37_15590, IAR37_15990, IAR37_21505.
Step 2: Acetoacetyl-CoA + Acetyl-CoA => (S)-3-Hydroxy-3-methylglutaryl-CoA. Reaction R01978. No gene is listed for this step.
Step 3: (S)-3-Hydroxy-3-methylglutaryl-CoA => Acetoacetate + Acetyl-CoA. (S)-3-Hydroxy-3-methylglutaryl-CoA <=> Acetyl-CoA + Acetoacetate (R01360, EC 4.1.3.4). Catalysed by hydroxymethylglutaryl-CoA lyase: IAR37_02880.
Step 4: Acetoacetate <=> (R)-3-Hydroxybutanoate. (R)-3-Hydroxybutanoate + NAD+ <=> Acetoacetate + NADH + H+ (R01361, EC 1.1.1.30). Catalysed by 3-hydroxybutyrate dehydrogenase: IAR37_00545.
Step 5: From the product of step 3: Acetoacetate => Acetone. Reaction R01366. No gene is listed for this step.

Further reactions:
  Acetoacetate => Acetoacetyl-CoA. ATP + Acetoacetate + CoA <=> AMP + Diphosphate + Acetoacetyl-CoA (R01357, EC 6.2.1.16). Catalysed by acetoacetyl-CoA synthetase: IAR37_02860.
  Succinate <=> Fumarate. Quinone + Succinate <=> Hydroquinone + Fumarate (R02164, EC 1.3.5.1). Catalysed by succinate dehydrogenase flavoprotein subunit: IAR37_01435; succinate dehydrogenase iron-sulfur subunit: IAR37_01430; succinate dehydrogenase cytochrome b subunit: sdhC (IAR37_01445); succinate dehydrogenase membrane anchor subunit: sdhD (IAR37_01440).
  Pyruvate => (S)-2-Acetolactate. (S)-2-Acetolactate + CO2 <=> 2 Pyruvate (R00226, EC 2.2.1.6). Catalysed by acetolactate synthase I/II/III large subunit: IAR37_10765, IAR37_12360, IAR37_19835, IAR37_21285; acetolactate synthase I/III small subunit: ilvN (IAR37_10760).
  (R)-Acetoin <=> (R,R)-Butane-2,3-diol. (R,R)-Butane-2,3-diol + NAD+ <=> (R)-Acetoin + NADH + H+ (R02946, EC 1.1.1.4). Catalysed by (R,R)-butanediol dehydrogenase / meso-butanediol dehydrogenase / diacetyl reductase: IAR37_18330.
  Diacetyl => (R)-Acetoin. (R)-Acetoin + NAD+ <=> Diacetyl + NADH + H+ (R02855, EC 1.1.1.303). Catalysed by (R,R)-butanediol dehydrogenase / meso-butanediol dehydrogenase / diacetyl reductase: IAR37_18330.
  Butanoyl-CoA => Crotonoyl-CoA. Butanoyl-CoA + FAD <=> FADH2 + Crotonoyl-CoA (R01175, EC 1.3.8.1). Catalysed by butyryl-CoA dehydrogenase: IAR37_15585.
  Crotonoyl-CoA <=> (S)-3-Hydroxybutanoyl-CoA. (S)-3-Hydroxybutanoyl-CoA <=> Crotonoyl-CoA + H2O (R03026, EC 4.2.1.150, 4.2.1.17). Catalysed by enoyl-CoA hydratase: IAR37_02690; short-chain-enoyl-CoA hydratase: IAR37_01890, IAR37_21495; 3-hydroxyacyl-CoA dehydrogenase / enoyl-CoA hydratase / 3-hydroxybutyryl-CoA epimerase: IAR37_15995.
  (S)-3-Hydroxybutanoyl-CoA <=> Acetoacetyl-CoA. (S)-3-Hydroxybutanoyl-CoA + NAD+ <=> Acetoacetyl-CoA + NADH + H+ (R01975, EC 1.1.1.35). Catalysed by 3-hydroxyacyl-CoA dehydrogenase / enoyl-CoA hydratase / 3-hydroxybutyryl-CoA epimerase: IAR37_15995.
  (S)-3-Hydroxybutanoyl-CoA <=> Acetoacetyl-CoA. (S)-3-Hydroxybutanoyl-CoA + NADP+ <=> Acetoacetyl-CoA + NADPH + H+ (R01976, EC 1.1.1.157). Catalysed by 3-hydroxybutyryl-CoA dehydrogenase: IAR37_01135.
  (S)-3-Hydroxybutanoyl-CoA <=> (R)-3-Hydroxybutanoyl-CoA (R03276, EC 5.1.2.3). Catalysed by 3-hydroxyacyl-CoA dehydrogenase / enoyl-CoA hydratase / 3-hydroxybutyryl-CoA epimerase: IAR37_15995.
  Succinyl-CoA <=> Succinate. Succinyl-CoA + Acetate <=> Acetyl-CoA + Succinate (R10343, EC 2.8.3.18). Catalysed by succinyl-CoA:acetate CoA-transferase: IAR37_09085.
  meso-2,3-Butanediol <=> (S)-Acetoin. meso-2,3-Butanediol + NAD+ <=> (S)-Acetoin + NADH + H+ (R10504, EC 1.1.1.-). Catalysed by (R,R)-butanediol dehydrogenase / meso-butanediol dehydrogenase / diacetyl reductase: IAR37_18330.
